NAD(+) biosynthesis in Faecalicoccus pleomorphus

Class: Cofactor biosynthesis. Proteins placed by automatic annotation (unreviewed entries).

Sub-pathway: iminoaspartate from L-aspartate (oxidase route)
Step 1 of 1: L-aspartate oxidase (EC 1.4.3.16); nicotinate-nucleotide diphosphorylase (carboxylating) (EC 2.4.2.19). Genes: nadB (NCTC11087_00021, A0A380LK35)
  L-aspartate + O2 = iminosuccinate + H2O2 [RHEA:25876]
  nicotinate beta-D-ribonucleotide + CO2 + diphosphate = quinolinate + 5-phospho-alpha-D-ribose 1-diphosphate + 2 H(+) [RHEA:12733]

Sub-pathway: nicotinate D-ribonucleotide from nicotinate
Step 1 of 1: nicotinate phosphoribosyltransferase (EC 6.3.4.21). Genes: pncB2 (NCTC11087_00434, A0A380LLU9)
  5-phospho-alpha-D-ribose 1-diphosphate + nicotinate + ATP + H2O = nicotinate beta-D-ribonucleotide + ADP + phosphate + diphosphate [RHEA:36163]

Sub-pathway: deamido-NAD(+) from nicotinate D-ribonucleotide
Step 1 of 1: nicotinate-nucleotide adenylyltransferase (EC 2.7.7.18); bis(5'-nucleosyl)-tetraphosphatase (symmetrical) (EC 3.6.1.41). Genes: nadD (NCTC11087_02081, A0A380LPL1)
  nicotinate beta-D-ribonucleotide + ATP + H(+) = deamido-NAD(+) + diphosphate [RHEA:22860]
  P(1),P(4)-bis(5'-adenosyl) tetraphosphate + H2O = 2 ADP + 2 H(+) [RHEA:24252]

Sub-pathway: NAD(+) from deamido-NAD(+) (L-Gln route)
Step 1 of 1: NAD(+) synthase (glutamine-hydrolyzing) (EC 6.3.5.1). Genes: nadE (NCTC11087_00349, A0A380LJR3)
  deamido-NAD(+) + L-glutamine + ATP + H2O = L-glutamate + AMP + diphosphate + NAD(+) + H(+) [RHEA:24384]

Sub-pathway: quinolinate from iminoaspartate
Step 1 of 1: quinolinate synthase (EC 2.5.1.72). Genes: nadA (NCTC11087_00020, A0A380LIP2)
  iminosuccinate + dihydroxyacetone phosphate = quinolinate + phosphate + 2 H2O + H(+) [RHEA:25888]
